# Adenine and Adenosine Salvage III (SMP0521136, PW548996)

Organism: Citrobacter youngae ATCC 29220
Category: Metabolite Pathway / Metabolic
Propagated by homology from SMP0002084

## Reactions among these elements
1. Adenosine monophosphate + Pyrophosphate <=> Adenine + Phosphoribosyl pyrophosphate; catalyst: Adenine phosphoribosyltransferase, adenine phosphoribosyltransferase
2. Adenosine + Water => β-D-ribofuranose + Adenine; catalyst: riboflavin synthase

## Proteins
Transporter; Peptide transport system permease protein sapC; riboflavin synthase; Adenine phosphoribosyltransferase; uridine phosphorylase

## Genes in the diagram
CIT292_06402, sapC, ribE, apt

## Compounds and other labels in the diagram
Adenine; Adenosine; Adenosine monophosphate; D-Ribose 5-phosphate; Hydrogen Ion; Magnesium; Phosphoribosyl pyrophosphate; Pyrophosphate; Water; β-D-ribofuranose

## Summary
Adenosine is first incorporated into the cytosol through either a nupG or a nupC transporter. Once in the cytosol, adenosine is degraded into adenine by reacting with a water and a adenosine nucleosidase, releasing a D-ribofuranose and a adenine. The adenine then reacts with a PRPP through a adenine phosphoribosyltransferase resulting in the release of a pyrophosphate and an AMP . The AMP in turn reacts with a water molecule through a AMP nucleosidase resulting in the release of a D-ribofuranose 5-phosphate and a adenine.